A KEGG organism pathway
Organism: Ictalurus punctatus (channel catfish) (Eukaryotes > Animals > Fishes > Siluriformes)
Projected from a reference pathway through KEGG orthologs, so not all of it need apply to this organism.

## Genes
128629115: small subunit 18S ribosomal RNA [K01979]
128631080: 5.8S ribosomal RNA [K01986]
128631108: 5.8S ribosomal RNA [K01986]
mrpl1 (108255903): large subunit ribosomal protein L1 [K02863]
mrpl10 (100528245): large subunit ribosomal protein L10 [K02864]
rpl10a (100305047): large subunit ribosomal protein L10Ae [K02865]
rpl10 (100304526): large subunit ribosomal protein L10e [K02866]
mrpl11 (108269233): large subunit ribosomal protein L11 [K02867]
rpl11 (100304527): large subunit ribosomal protein L11e [K02868]
rpl12 (100304528): large subunit ribosomal protein L12e [K02870]
mrpl13 (100528729): large subunit ribosomal protein L13 [K02871]
rpl13a (100304530): large subunit ribosomal protein L13Ae [K02872]
rpl13 (100304529): large subunit ribosomal protein L13e [K02873]
mrpl14 (108261148): large subunit ribosomal protein L14 [K02874]
rpl14 (100304531): large subunit ribosomal protein L14e [K02875]
mrpl15 (100528380): large subunit ribosomal protein L15 [K02876]
rpl15 (100305048): large subunit ribosomal protein L15e [K02877]
mrpl16 (100528954): large subunit ribosomal protein L16 [K02878]
mrpl17 (108256095): large subunit ribosomal protein L17 [K02879]
rpl17 (100304532): large subunit ribosomal protein L17e [K02880]
mrpl18 (108268975): large subunit ribosomal protein L18 [K02881]
rpl18a (100304534): large subunit ribosomal protein L18Ae [K02882]
rpl18 (100304533): large subunit ribosomal protein L18e [K02883]
mrpl19 (108257819): large subunit ribosomal protein L19 [K02884]
100305049: large subunit ribosomal protein L19e [K02885]
rpl19 (108260855): large subunit ribosomal protein L19e [K02885]
mrpl2 (108263694): large subunit ribosomal protein L2 [K02886]
mrpl20 (108281107): large subunit ribosomal protein L20 [K02887]
mrpl21 (108270682): large subunit ribosomal protein L21 [K02888]
rpl21 (100304535): large subunit ribosomal protein L21e [K02889]
mrpl22 (108278713): large subunit ribosomal protein L22 [K02890]
rpl22 (100304536): large subunit ribosomal protein L22e [K02891]
rpl22l1 (100528484): large subunit ribosomal protein L22e [K02891]
108275886: large subunit ribosomal protein L22e [K02891]
mrpl23 (108275360): large subunit ribosomal protein L23 [K02892]
rpl23a (100304538): large subunit ribosomal protein L23Ae [K02893]
rpl23 (100304537): large subunit ribosomal protein L23e [K02894]
mrpl24 (108257305): large subunit ribosomal protein L24 [K02895]
rpl24 (100304539): large subunit ribosomal protein L24e [K02896]
rsl24d1 (100528587): large subunit ribosomal protein L24e [K02896]
rpl26 (100305050): large subunit ribosomal protein L26e [K02898]
mrpl27 (108274347): large subunit ribosomal protein L27 [K02899]
rpl27a (100304541): large subunit ribosomal protein L27Ae [K02900]
rpl27 (100304540): large subunit ribosomal protein L27e [K02901]
mrpl28 (108277839): large subunit ribosomal protein L28 [K02902]
rpl28 (100304542): large subunit ribosomal protein L28e [K02903]
rpl29 (100304543): large subunit ribosomal protein L29e [K02905]
mrpl3 (108257454): large subunit ribosomal protein L3 [K02906]
mrpl30 (108266589): large subunit ribosomal protein L30 [K02907]
rpl30 (100304544): large subunit ribosomal protein L30e [K02908]
rpl31 (100305051): large subunit ribosomal protein L31e [K02910]
mrpl32 (100528576): large subunit ribosomal protein L32 [K02911]
rpl32 (100304545): large subunit ribosomal protein L32e [K02912]
mrpl33 (100528778): large subunit ribosomal protein L33 [K02913]
mrpl34 (108280907): large subunit ribosomal protein L34 [K02914]
rpl34 (100304546): large subunit ribosomal protein L34e [K02915]
mrpl35 (100528980): large subunit ribosomal protein L35 [K02916]
rpl35a (100305052): large subunit ribosomal protein L35Ae [K02917]
rpl35 (100304547): large subunit ribosomal protein L35e [K02918]
rpl36 (100304548): large subunit ribosomal protein L36e [K02920]
rpl37a (100304551): large subunit ribosomal protein L37Ae [K02921]
128629454: large subunit ribosomal protein L37Ae [K02921]
rpl37 (100304550): large subunit ribosomal protein L37e [K02922]
rpl38 (100304552): large subunit ribosomal protein L38e [K02923]
rpl39 (100305053): large subunit ribosomal protein L39e [K02924]
rpl3 (100304518): large subunit ribosomal protein L3e [K02925]
mrpl4 (100528454): large subunit ribosomal protein L4 [K02926]
uba52 (100304553): ubiquitin-60S ribosomal protein L40 [K02927]
rpl41 (100304554): large subunit ribosomal protein L41e [K02928]
rpl36a (100304549): large subunit ribosomal protein L44e [K02929]
rpl4 (100304519): large subunit ribosomal protein L4e [K02930]
rpl5b (100304520): large subunit ribosomal protein L5e [K02932]
rpl5a (100305046): large subunit ribosomal protein L5e [K02932]
rpl6 (100304521): large subunit ribosomal protein L6e [K02934]
mrpl12 (108256890): large subunit ribosomal protein L7/L12 [K02935]
rpl7a (100304523): large subunit ribosomal protein L7Ae [K02936]
rpl7 (100304522): large subunit ribosomal protein L7e [K02937]
rpl8 (100304524): large subunit ribosomal protein L8e [K02938]
mrpl9 (108257301): large subunit ribosomal protein L9 [K02939]
rpl9 (100304525): large subunit ribosomal protein L9e [K02940]
rplp0 (100304515): large subunit ribosomal protein LP0 [K02941]
rplp1 (100304516): large subunit ribosomal protein LP1 [K02942]
rplp2a (100304517): large subunit ribosomal protein LP2 [K02943]
rplp2b (108260028): large subunit ribosomal protein LP2 [K02943]
mrps10 (100528136): small subunit ribosomal protein S10 [K02946]
rps10 (100304564): small subunit ribosomal protein S10e [K02947]
mrps11 (108271431): small subunit ribosomal protein S11 [K02948]
rps11 (100305055): small subunit ribosomal protein S11e [K02949]
mrps12 (108279201): small subunit ribosomal protein S12 [K02950]
rps12 (100304565): small subunit ribosomal protein S12e [K02951]
rps13 (100305035): small subunit ribosomal protein S13e [K02953]
mrps14 (100528801): small subunit ribosomal protein S14 [K02954]
rps14 (100304566): small subunit ribosomal protein S14e [K02955]
mrps15 (108269553): small subunit ribosomal protein S15 [K02956]
rps15a (100304568): small subunit ribosomal protein S15Ae [K02957]
rps15 (100304567): small subunit ribosomal protein S15e [K02958]
mrps16 (108255054): small subunit ribosomal protein S16 [K02959]
rps16 (100305056): small subunit ribosomal protein S16e [K02960]
mrps17 (108279050): small subunit ribosomal protein S17 [K02961]
zgc:114188 (100304569): small subunit ribosomal protein S17e [K02962]
rps17 (108271026): small subunit ribosomal protein S17e [K02962]
mrps18a (108280143): 39S ribosomal protein S18a, mitochondrial isoform X1 [K02963]
rps18 (100304570): small subunit ribosomal protein S18e [K02964]
rps19 (100304571): small subunit ribosomal protein S19e [K02966]
mrps2 (108275013): small subunit ribosomal protein S2 [K02967]
rps20 (100304572): small subunit ribosomal protein S20e [K02969]
mrps21 (100528580): small subunit ribosomal protein S21 [K02970]
rps21 (100305057): small subunit ribosomal protein S21e [K02971]
rps23 (100304573): small subunit ribosomal protein S23e [K02973]
rps24 (100304495): small subunit ribosomal protein S24e [K02974]
rps25 (100305058): 40S ribosomal protein S25 [K02975]
rps26l (100304574): small subunit ribosomal protein S26e [K02976]
rps26 (100304575): small subunit ribosomal protein S26e [K02976]
rps27a (100305059): ubiquitin-40S ribosomal protein S27a [K02977]
rps27.2 (100304576): small subunit ribosomal protein S27e [K02978]
rps27.1 (100304577): small subunit ribosomal protein S27e [K02978]
rps27l (108275108): small subunit ribosomal protein S27e [K02978]
rps28 (100304578): small subunit ribosomal protein S28e [K02979]
rps29 (100304579): small subunit ribosomal protein S29e [K02980]
rps2 (100304556): small subunit ribosomal protein S2e [K02981]
faua (100304580): FAU ubiquitin like and ribosomal protein S30 fusion a [K02983]
rps3a (100305054): small subunit ribosomal protein S3Ae [K02984]
rps3 (100304557): small subunit ribosomal protein S3e [K02985]
rps4x (100304558): small subunit ribosomal protein S4e [K02987]
mrps5 (108269806): small subunit ribosomal protein S5 [K02988]
rps5 (100304559): small subunit ribosomal protein S5e [K02989]
mrps6 (108263041): small subunit ribosomal protein S6 [K02990]
rps6 (100304560): 40S ribosomal protein S6 [K02991]
mrps7 (100528259): small subunit ribosomal protein S7 [K02992]
rps7 (100304561): small subunit ribosomal protein S7e [K02993]
rps8a (100304562): small subunit ribosomal protein S8e [K02995]
mrps9 (108273090): small subunit ribosomal protein S9 [K02996]
rps9 (100304563): small subunit ribosomal protein S9e [K02997]
rpsa (100304555): small subunit ribosomal protein SAe [K02998]
gblp (100528236): guanine nucleotide-binding protein subunit beta-2-like 1 [K14753]
rack1 (108268614): guanine nucleotide-binding protein subunit beta-2-like 1 [K14753]
mrpl58 (108273408): peptidyl-tRNA hydrolase ICT1, mitochondrial [K15033; EC 3.1.1.29]
mrps18b (108272698): small subunit ribosomal protein S18b, mitochondrial [K16174]
aurkaip1 (108276175): aurora kinase A-interacting protein [K16830]
mrps22 (108280166): small subunit ribosomal protein S22 [K17401]
mrps23 (108277426): small subunit ribosomal protein S23 [K17402]
mrps24 (100528507): small subunit ribosomal protein S24 [K17403]
mrps25 (100528217): small subunit ribosomal protein S25 [K17404]
mrps26 (108263341): small subunit ribosomal protein S26 [K17405]
mrps27 (108266006): small subunit ribosomal protein S27 [K17406]
mrps28 (108259444): small subunit ribosomal protein S28 [K17407]
dap3 (100529017): 28S ribosomal protein S29, mitochondrial [K17408]
mrps30 (108255879): small subunit ribosomal protein S30 [K17409]
mrps31 (108260152): small subunit ribosomal protein S31 [K17410]
mrps33 (108279446): small subunit ribosomal protein S33 [K17411]
mrps34 (108255818): small subunit ribosomal protein S34 [K17412]
mrps35 (100528944): small subunit ribosomal protein S35 [K17413]
kgd4 (108265372): small subunit ribosomal protein S36 [K17414]
mrpl37 (108280474): large subunit ribosomal protein L37 [K17418]
mrpl38 (100528122): large subunit ribosomal protein L38 [K17419]
mrpl39 (108259075): large subunit ribosomal protein L39 [K17420]
mrpl41 (108255739): large subunit ribosomal protein L41 [K17422]
mrpl42 (108280046): large subunit ribosomal protein L42 [K17423]
mrpl43 (108273943): large subunit ribosomal protein L43 [K17424]
mrpl44 (108278331): large subunit ribosomal protein L44 [K17425; EC 3.1.26.-]
mrpl46 (108271380): large subunit ribosomal protein L46 [K17427]
mrpl47 (108271903): large subunit ribosomal protein L47 [K17428]
mrpl48 (108277062): large subunit ribosomal protein L48 [K17429]
mrpl49 (108276902): large subunit ribosomal protein L49 [K17430]
mrpl51 (100528530): large subunit ribosomal protein L51 [K17432]
mrpl52 (108267948): large subunit ribosomal protein L52 [K17433]
mrpl53 (108256787): large subunit ribosomal protein L53 [K17434]
mrpl54 (108270958): large subunit ribosomal protein L54 [K17435]
mrpl55 (108264995): large subunit ribosomal protein L55 [K17436]
ptcd3 (108268969): pentatricopeptide repeat domain-containing protein 3, mitochondrial [K17659]
KEF82_r02 (64985983): mitochondrial 12S ribosomal RNA [K26191]
KEF82_r01 (64985985): mitochondrial 16S ribosomal RNA [K26192]

Name of this pathway: Ribosome - Ictalurus punctatus (channel catfish)
KEGG pathway ipu03010
Class: Genetic Information Processing > Translation
